Integrated stress response (ISR) signaling pathway - Martelella mediterranea
KEGG pathway mmed04156
Organism: Martelella mediterranea (Prokaryotes > Bacteria > Alphaproteobacteria > Martelella)
Genes are placed on KEGG's reference pathway by orthology. The organism may not use every step.
Class: Cellular Processes > Cell growth and death

## Genes
- Mame_00577: tRNA-Met [K14230]
- Mame_01509: tRNA-Met [K14230]
- Mame_01733: tRNA-Met [K14230]
- Mame_02282: tRNA-Met [K14230]
- dnaK_2 (Mame_01739): Heat shock protein 70 [K04043]
- groL (Mame_03873): Stress protein H5 [K04077; EC 5.6.1.7]
- Mame_02215: putative protein involved in cation transport [K07232; EC 4.3.2.7]
